# Amino acid metabolism > aspartate group amino acid biosynthesis > aspartate-derived amino acids > methionine > L-homocysteine S-methyltransferase activities

Organism: Zea mays
Source: MapMan bin assignment (MapMan store resource 537)

Amino acid metabolism > aspartate group amino acid biosynthesis > aspartate-derived amino acids > methionine > L-homocysteine S-methyltransferase activities > methyl-tetrahydrofolate-dependent methionine synthase (3):
LOC100286153, LOC541942, LOC541714

Identifier: 4.2.2.6.2
Parent bin: Amino acid metabolism > aspartate group amino acid biosynthesis > aspartate-derived amino acids > methionine
Child terms with annotated genes: Amino acid metabolism > aspartate group amino acid biosynthesis > aspartate-derived amino acids > methionine > L-homocysteine S-methyltransferase activities > methyl-tetrahydrofolate-dependent methionine synthase (3)
